Organism: Agelaius phoeniceus. Proteins placed by automatic annotation (unreviewed entries).

Other members. Genes: Pmvk (AGEPHO_R06935, A0A7K7JRB0)

Pathway: isopentenyl diphosphate biosynthesis via mevalonate pathway (isoprenoid biosynthesis) in Agelaius phoeniceus.
